L-histidine biosynthesis in Hymenobacter lapidiphilus

Class: Amino-acid biosynthesis. Proteins placed by automatic annotation (unreviewed entries).

Sub-pathway: L-histidine from 5-phospho-alpha-D-ribose 1-diphosphate
Step 1 of 9: ATP phosphoribosyltransferase (EC 2.4.2.17). Genes: hisG (HW554_00315, A0A7Y7PKY0)
  1-(5-phospho-beta-D-ribosyl)-ATP + diphosphate = 5-phospho-alpha-D-ribose 1-diphosphate + ATP [RHEA:18473]
Step 3 of 9: phosphoribosyl-AMP cyclohydrolase (EC 3.5.4.19); phosphoribosyl-ATP diphosphatase (EC 3.6.1.31). Genes: hisI (HW554_00355, A0A7Y7U4P4)
  1-(5-phospho-beta-D-ribosyl)-5'-AMP + H2O = 1-(5-phospho-beta-D-ribosyl)-5-[(5-phospho-beta-D-ribosylamino)methylideneamino]imidazole-4-carboxamide [RHEA:20049]
  1-(5-phospho-beta-D-ribosyl)-ATP + H2O = 1-(5-phospho-beta-D-ribosyl)-5'-AMP + diphosphate + H(+) [RHEA:22828]
Step 4 of 9: 1-(5-phosphoribosyl)-5-[(5-phosphoribosylamino)methylideneamino]imidazole-4-carboxamide isomerase (EC 5.3.1.16). Genes: hisA (HW554_00345, A0A7Y7U3R8)
  1-(5-phospho-beta-D-ribosyl)-5-[(5-phospho-beta-D-ribosylamino)methylideneamino]imidazole-4-carboxamide = 5-[(5-phospho-1-deoxy-D-ribulos-1-ylimino)methylamino]-1-(5-phospho-beta-D-ribosyl)imidazole-4-carboxamide [RHEA:15469]
Step 5 of 9: imidazole glycerol-phosphate synthase (EC 4.3.2.10). Genes: hisF (HW554_00350, A0A7Y7U4F6)
  5-[(5-phospho-1-deoxy-D-ribulos-1-ylimino)methylamino]-1-(5-phospho-beta-D-ribosyl)imidazole-4-carboxamide + L-glutamine = D-erythro-1-(imidazol-4-yl)glycerol 3-phosphate + 5-amino-1-(5-phospho-beta-D-ribosyl)imidazole-4-carboxamide + L-glutamate + H(+) [RHEA:24793]
Step 5 of 9: imidazole glycerol-phosphate synthase (EC 4.3.2.10); glutaminase (EC 3.5.1.2). Genes: hisH (HW554_00340, A0A7Y7U3W2)
  5-[(5-phospho-1-deoxy-D-ribulos-1-ylimino)methylamino]-1-(5-phospho-beta-D-ribosyl)imidazole-4-carboxamide + L-glutamine = D-erythro-1-(imidazol-4-yl)glycerol 3-phosphate + 5-amino-1-(5-phospho-beta-D-ribosyl)imidazole-4-carboxamide + L-glutamate + H(+) [RHEA:24793]
  L-glutamine + H2O = L-glutamate + NH4(+) [RHEA:15889]
Step 6 of 9: imidazoleglycerol-phosphate dehydratase (EC 4.2.1.19); histidinol-phosphatase (EC 3.1.3.15). Genes: hisB (HW554_00335, A0A7Y7PKT9)
  D-erythro-1-(imidazol-4-yl)glycerol 3-phosphate = 3-(imidazol-4-yl)-2-oxopropyl phosphate + H2O [RHEA:11040]
  L-histidinol phosphate + H2O = L-histidinol + phosphate [RHEA:14465]
Step 7 of 9: histidinol-phosphate transaminase (EC 2.6.1.9). Genes: hisC (HW554_00325, A0A7Y7PKQ2)
  L-histidinol phosphate + 2-oxoglutarate = 3-(imidazol-4-yl)-2-oxopropyl phosphate + L-glutamate [RHEA:23744]
Step 9 of 9: histidinol dehydrogenase (EC 1.1.1.23). Genes: hisD (HW554_00320, A0A7Y7PKP3)
  L-histidinol + 2 NAD(+) + H2O = L-histidine + 2 NADH + 3 H(+) [RHEA:20641]
